Fatty acid biosynthesis in Pontiella sulfatireligans

Class: Lipid metabolism. Proteins placed by automatic annotation (unreviewed entries).

Member: beta-ketoacyl-[acyl-carrier-protein] synthase III (EC 2.3.1.180). Genes: fabH (SCARR_02643, A0A6C2UKF0)
  malonyl-[ACP] + acetyl-CoA + H(+) = 3-oxobutanoyl-[ACP] + CO2 + CoA [RHEA:12080]
Member: 3-oxoacyl-[acyl-carrier-protein] reductase (EC 1.1.1.100). Genes: fabG_3 (SCARR_02641, A0A6C2UNF3)
  a (3R)-hydroxyacyl-[ACP] + NADP(+) = a 3-oxoacyl-[ACP] + NADPH + H(+) [RHEA:17397]
Member: beta-ketoacyl-[acyl-carrier-protein] synthase I (EC 2.3.1.41); beta-ketoacyl-[acyl-carrier-protein] synthase II (EC 2.3.1.179). Genes: fabF_1 (SCARR_02639, A0A6C2UMN7)
  a fatty acyl-[ACP] + malonyl-[ACP] + H(+) = a 3-oxoacyl-[ACP] + holo-[ACP] + CO2 [RHEA:22836]
  (9Z)-hexadecenoyl-[ACP] + malonyl-[ACP] + H(+) = 3-oxo-(11Z)-octadecenoyl-[ACP] + holo-[ACP] + CO2 [RHEA:55040]
Other members. Genes: acpP (SCARR_02640, A0A6C2UK25), accB (SCARR_04820, A0A6C2UU11)
